Fructose and mannose metabolism in Clostridium beijerinckii G117
Subsystem of AGORA2 Clostridium beijerinckii G117, a genome-scale metabolic model of Clostridium beijerinckii G117, version 2.01. It holds 19 reactions and 44 genes.

- ATP + Erythritol <=> ADP + D-Erythritol 4-phosphate in the cytosol. ATP:erythritol 4-phosphotransferase, encoded by A599_RS0114555 or glpK [WP_012060665.1].
- D-Fructose 1-phosphate <=> Dihydroxyacetone phosphate + D-Glyceraldehyde in the cytosol. D-Fructose 1-Phosphate D-Glyceraldehyde-3-Phosphate-Lyase (EC 4.1.2.13), encoded by A599_RS0105245 or A599_RS0109820.
- ATP + D-Glyceraldehyde => ADP + Glyceraldehyde 3-phosphate + H+ in the cytosol. Triokinase (EC 2.7.1.28), encoded by A599_RS0111775 or WP_017211124.1 or A599_RS0114405.
- beta-D-fructofuranose 2,6-bisphosphate(4-) + H2O => D-Fructose 6-phosphate + phosphate in the cytosol. Fructose-2, 6-Bisphosphate 2-Phosphatase (EC 3.1.3.46), encoded by A599_RS0122155.
- ADP + D-Fructose 6-phosphate <=> AMP + D-Fructose 1,6-bisphosphate + H+ in the cytosol. ADP:D-fructose-6-phosphate 1-phosphotransferase, encoded by A599_RS0101875 or WP_017209058.1 or WP_035768812.1.
- D-Mannitol 1-phosphate + NAD+ <=> D-Fructose 6-phosphate + H+ + NADH in the cytosol. mannitol-1-phosphate 5-dehydrogenase (EC 1.1.1.17), encoded by (A599_RS0106460 or KDJ94_RS01390 [WP_011967597.1]) or (KDJ94_RS01390 [WP_011967597.1] or A599_RS0106460).
- D-Mannose 6-phosphate <=> D-Fructose 6-phosphate in the cytosol. Mannose-6-Phosphate Isomerase (EC 5.3.1.8), encoded by A599_RS0121510 or WP_017210200.1 or WP_017212731.1 or A599_RS0102420 or A599_RS0123735.
- NAD+ + D-Sorbitol 6-phosphate <=> D-Fructose 6-phosphate + H+ + NADH in the cytosol. sorbitol-6-phosphate dehydrogenase (EC 1.1.1.140), encoded by (A599_RS0106815 or KDJ94_RS01880 [WP_011967689.1]) or (KDJ94_RS01880 [WP_011967689.1] or A599_RS0106815).
- ATP + L-fucose => ADP + L-Fucose 1-phosphate + H+ in the cytosol. Fucokinase (EC 2.7.1.52), encoded by A599_RS0105550 or WP_017209655.1.
- GTP + H+ + D-Mannose 1-phosphate => GDP-alpha-D-mannose(2-) + Diphosphate in the cytosol. mannose-1-phosphate guanylyltransferase (EC 2.7.7.13), encoded by (KDJ94_RS01770 [WP_011967668.1] or WP_017212050.1) or (KDJ94_RS01770 [WP_011967668.1] or WP_017212050.1).
- GDP + H+ + D-Mannose 1-phosphate => GDP-alpha-D-mannose(2-) + phosphate in the cytosol. Mannose-1-Phosphate Guanylyltransferase (GDP) (EC 2.7.7.22), encoded by (A599_RS0119640 or A599_RS0107395) or (A599_RS0119640 or A599_RS0107395).
- H2O + mannotriose (beta-1,4) <=> D-Galactose + Melibiose in the cytosol. Alpha-galactosidase (EC 3.2.1.22), encoded by A599_RS0108355 or A599_RS0108360 or WP_017210083.1 or WP_017210082.1 or A599_RS0122700.
- D-Mannitol + NAD+ <=> H+ + D-Mannose + NADH in the cytosol. mannitol:NAD+ 1-oxidoreductase, encoded by WP_017209063.1 or WP_017209801.1.
- ATP + D-Mannose => ADP + H+ + D-Mannose 6-phosphate in the cytosol. Hexokinase (D-Mannose:ATP) (EC 2.7.1.1, 2.7.1.7), no gene assigned.
- D-Mannose 1-phosphate <=> D-Mannose 6-phosphate in the cytosol. Phosphomannomutase (EC 5.4.2.8), encoded by A599_RS0123670.
- NAD+ + D-glucitol => D-Fructose + H+ + NADH in the cytosol. D-Sorbitol Dehydrogenase (D-Fructose Producing) (EC 1.1.1.14, 1.1.1.15), encoded by KDJ94_RS01280 [WP_011967575.1].
- ATP + D-Fructose => ADP + D-Fructose 6-phosphate + H+ in the cytosol. Hexokinase (D-Fructose:ATP) (EC 2.7.1.1, 2.7.1.4), no gene assigned.
- D-glucose <=> D-Fructose in the cytosol. xylose isomerase (EC 5.3.1.5), encoded by (WP_017212184.1 or A599_RS0103135 or WP_017209278.1) or (WP_017209837.1 or A599_RS0106820).
- H2O + NAD+ + Salicylaldehyde <=> 2 H+ + NADH + Salicylic acid, o-Hydroxybenzoic acid in the cytosol. salicylaldehyde:NAD+ oxidoreductase, encoded by A599_RS0125265 or WP_017212987.1 or A599_RS0106110 or WP_017209725.1.

Genes: A599_RS0101875, WP_017209058.1, WP_035768812.1, A599_RS0114555, glpK, A599_RS0105245, A599_RS0109820, A599_RS0122155, A599_RS0105550, WP_017209655.1, A599_RS0106460, KDJ94_RS01390, KDJ94_RS01770, WP_017212050.1, A599_RS0119640, A599_RS0107395, A599_RS0121510, WP_017210200.1, WP_017212731.1, A599_RS0102420, A599_RS0123735, A599_RS0108355, A599_RS0108360, WP_017210083.1, WP_017210082.1, A599_RS0122700, WP_017209063.1, WP_017209801.1, A599_RS0123670, KDJ94_RS01280, A599_RS0106815, KDJ94_RS01880, A599_RS0125265, WP_017212987.1, A599_RS0106110, WP_017209725.1, A599_RS0111775, WP_017211124.1, A599_RS0114405, WP_017212184.1, A599_RS0103135, WP_017209278.1, WP_017209837.1, A599_RS0106820